Organism: Chryseobacterium oranimense. Proteins placed by automatic annotation (unreviewed entries).

Sub-pathway: (S)-3-hydroxy-3-methylglutaryl-CoA from (R)-mevalonate
Step 1 of 1: hydroxymethylglutaryl-CoA reductase (EC 1.1.1.88). Genes: SAMN05421866_3614 (A0A1M5VH06)
  (R)-mevalonate + 2 NAD(+) + CoA = (3S)-3-hydroxy-3-methylglutaryl-CoA + 2 NADH + 2 H(+) [RHEA:14833]

Pathway: (R)-mevalonate degradation (metabolic intermediate metabolism) in Chryseobacterium oranimense.
